Pathway: Folate biosynthesis - Pseudomonas savastanoi pv. phaseolicola 1448A
KEGG pathway psp00790
Organism: Pseudomonas savastanoi pv. phaseolicola 1448A (Prokaryotes > Bacteria > other Gammaproteobacteria > Pseudomonas)
Genes are placed on KEGG's reference pathway by orthology. The organism may not use every step.
Class: Metabolism > Metabolism of cofactors and vitamins

[Tetrahydrofolate biosynthesis, GTP => THF (module M00126, complete in this genome)]
1. GTP => Formamidopyrimidine nucleoside triphosphate. GTP + H2O <=> Formamidopyrimidine nucleoside triphosphate (R00428, EC 3.5.4.16). Catalysed by GTP cyclohydrolase IA: folE1 (PSPPH_1071), folE2 (PSPPH_1805); GTP cyclohydrolase IB: PSPPH_2920.
2. Formamidopyrimidine nucleoside triphosphate => 2,5-Diaminopyrimidine nucleoside triphosphate. Formamidopyrimidine nucleoside triphosphate + H2O <=> 2,5-Diaminopyrimidine nucleoside triphosphate + Formate (R05046, EC 3.5.4.16). Catalysed by GTP cyclohydrolase IA: folE1, folE2; GTP cyclohydrolase IB: PSPPH_2920.
3. 2,5-Diaminopyrimidine nucleoside triphosphate <=> 2,5-Diamino-6-(5'-triphosphoryl-3',4'-trihydroxy-2'-oxopentyl)-amino-4-oxopyrimidine (R05048, EC 3.5.4.16). Catalysed by GTP cyclohydrolase IA: folE1, folE2; GTP cyclohydrolase IB: PSPPH_2920.
4. 2,5-Diamino-6-(5'-triphosphoryl-3',4'-trihydroxy-2'-oxopentyl)-amino-4-oxopyrimidine => 7,8-Dihydroneopterin 3'-triphosphate. 7,8-Dihydroneopterin 3'-triphosphate + H2O <=> 2,5-Diamino-6-(5'-triphosphoryl-3',4'-trihydroxy-2'-oxopentyl)-amino-4-oxopyrimidine (R04639, EC 3.5.4.16). Catalysed by GTP cyclohydrolase IA: folE1, folE2; GTP cyclohydrolase IB: PSPPH_2920.
5. 7,8-Dihydroneopterin 3'-triphosphate => Dihydroneopterin phosphate. Reaction R04638. No gene is listed for this step.
6. Dihydroneopterin phosphate => 7,8-Dihydroneopterin. Reaction R04621. No gene is listed for this step.
  Alternative to steps 5-6: 7,8-Dihydroneopterin 3'-triphosphate => 7,8-Dihydroneopterin. 7,8-Dihydroneopterin 3'-triphosphate + 3 H2O <=> 7,8-Dihydroneopterin + 3 Orthophosphate (R04620, EC 3.1.3.1). Catalysed by alkaline phosphatase D: phoD (PSPPH_0910), PSPPH_4180.
7. 7,8-Dihydroneopterin => 6-(Hydroxymethyl)-7,8-dihydropterin. 7,8-Dihydroneopterin <=> Glycolaldehyde + 6-(Hydroxymethyl)-7,8-dihydropterin (R03504, EC 4.1.2.25). Catalysed by 7,8-dihydroneopterin aldolase/epimerase/oxygenase: folB1 (PSPPH_0624).
8. 6-(Hydroxymethyl)-7,8-dihydropterin => 6-Hydroxymethyl-7,8-dihydropterin diphosphate. ATP + 6-(Hydroxymethyl)-7,8-dihydropterin <=> AMP + 6-Hydroxymethyl-7,8-dihydropterin diphosphate (R03503, EC 2.7.6.3). Catalysed by 2-amino-4-hydroxy-6-hydroxymethyldihydropteridine diphosphokinase: folK1 (PSPPH_0625), folK2 (PSPPH_0855).
9. From the product of step 7: 6-(Hydroxymethyl)-7,8-dihydropterin => Dihydropteroate. 6-(Hydroxymethyl)-7,8-dihydropterin + 4-Aminobenzoate <=> Dihydropteroate + H2O (R03066, EC 2.5.1.15). Catalysed by dihydropteroate synthase: folP (PSPPH_4197).
10. From the product of step 8: 6-Hydroxymethyl-7,8-dihydropterin diphosphate => Dihydropteroate. 6-Hydroxymethyl-7,8-dihydropterin diphosphate + 4-Aminobenzoate <=> Diphosphate + Dihydropteroate (R03067, EC 2.5.1.15). Catalysed by dihydropteroate synthase: folP.
11. Dihydropteroate => Dihydrofolate. ATP + Dihydropteroate + L-Glutamate <=> ADP + Orthophosphate + Dihydrofolate (R02237, EC 6.3.2.12, 6.3.2.17). Catalysed by dihydrofolate synthase / folylpolyglutamate synthase: folC (PSPPH_1659).
12. Dihydrofolate <=> Tetrahydrofolate. Tetrahydrofolate + NAD+ <=> Dihydrofolate + NADH + H+ (R00936, EC 1.5.1.3). Catalysed by dihydrofolate reductase: folA (PSPPH_4771); dihydromonapterin reductase / dihydrofolate reductase: PSPPH_1072. Alternatively: Tetrahydrofolate + NADP+ <=> Dihydrofolate + NADPH + H+ (R00939, EC 1.5.1.3). Catalysed by dihydrofolate reductase: folA; dihydromonapterin reductase / dihydrofolate reductase: PSPPH_1072.

[PreQ1 biosynthesis, GTP => 7-Aminomethyl-7-deazaguanine (module M00988, complete in this genome)]
1. GTP => Formamidopyrimidine nucleoside triphosphate. Reaction R00428 (folE1, folE2, PSPPH_2920), as in step 1 of module M00126.
2. Formamidopyrimidine nucleoside triphosphate => 2,5-Diaminopyrimidine nucleoside triphosphate. Reaction R05046 (folE1, folE2, PSPPH_2920), as in step 2 of module M00126.
3. 2,5-Diaminopyrimidine nucleoside triphosphate => 2,5-Diamino-6-(5'-triphosphoryl-3',4'-trihydroxy-2'-oxopentyl)-amino-4-oxopyrimidine. Reaction R05048 (folE1, folE2, PSPPH_2920), as in step 3 of module M00126.
4. 2,5-Diamino-6-(5'-triphosphoryl-3',4'-trihydroxy-2'-oxopentyl)-amino-4-oxopyrimidine => 7,8-Dihydroneopterin 3'-triphosphate. Reaction R04639 (folE1, folE2, PSPPH_2920), as in step 4 of module M00126.
5. 7,8-Dihydroneopterin 3'-triphosphate => 6-Carboxy-5,6,7,8-tetrahydropterin. 7,8-Dihydroneopterin 3'-triphosphate + H2O <=> 6-Carboxy-5,6,7,8-tetrahydropterin + Acetaldehyde + Triphosphate (R09959, EC 4.1.2.50). Catalysed by 6-pyruvoyltetrahydropterin/6-carboxytetrahydropterin synthase: PSPPH_3130.
6. 6-Carboxy-5,6,7,8-tetrahydropterin => 7-Carboxy-7-carbaguanine. 6-Carboxy-5,6,7,8-tetrahydropterin <=> 7-Carboxy-7-carbaguanine + Ammonia (R10002, EC 4.3.99.3). Catalysed by 7-carboxy-7-deazaguanine synthase: PSPPH_3764.
7. 7-Carboxy-7-carbaguanine => 7-Cyano-7-carbaguanine. 2 ATP + Ammonia + 7-Carboxy-7-carbaguanine <=> 2 AMP + 2 Diphosphate + 7-Cyano-7-carbaguanine (R09978, EC 6.3.4.20). Catalysed by 7-cyano-7-deazaguanine synthase: PSPPH_3763.
8. 7-Cyano-7-carbaguanine => 7-Aminomethyl-7-carbaguanine. 7-Aminomethyl-7-carbaguanine + 2 NADP+ <=> 7-Cyano-7-carbaguanine + 2 NADPH + 2 H+ (R07605, EC 1.7.1.13). Catalysed by 7-cyano-7-deazaguanine reductase: PSPPH_1862.

[Molybdenum cofactor biosynthesis, GTP => molybdenum cofactor (module M00880, complete in this genome)]
1. GTP => (8S)-3',8-Cyclo-7,8-dihydroguanosine 5'-triphosphate. GTP + S-Adenosyl-L-methionine + Reduced acceptor <=> (8S)-3',8-Cyclo-7,8-dihydroguanosine 5'-triphosphate + 5'-Deoxyadenosine + L-Methionine + Acceptor (R09394, EC 4.1.99.22). Catalysed by GTP 3',8-cyclase: moaA (PSPPH_2841).
2. (8S)-3',8-Cyclo-7,8-dihydroguanosine 5'-triphosphate => Precursor Z. (8S)-3',8-Cyclo-7,8-dihydroguanosine 5'-triphosphate + H2O <=> Precursor Z + Diphosphate (R11372, EC 4.6.1.17). Catalysed by cyclic pyranopterin monophosphate synthase: moaC (PSPPH_1122).
3. Precursor Z => Molybdopterin. Precursor Z + 2 Thiocarboxy-[sulfur-carrier protein] <=> Molybdopterin + 2 Sulfur-carrier protein (R09395, EC 2.8.1.12). Catalysed by molybdopterin synthase catalytic subunit: moaE (PSPPH_1124).
4. Molybdopterin => Adenylated molybdopterin. ATP + Molybdopterin <=> Diphosphate + Adenylated molybdopterin (R09726, EC 2.7.7.75). Catalysed by molybdopterin adenylyltransferase: moaB (PSPPH_2111).
5. Adenylated molybdopterin => Molybdoenzyme molybdenum cofactor. Adenylated molybdopterin + Molybdate <=> Molybdoenzyme molybdenum cofactor + AMP + H2O (R09735, EC 2.10.1.1). Catalysed by molybdopterin molybdotransferase: moeA (PSPPH_2112).

[Further reactions]
  GTP => 2,5-Diamino-6-(5-phospho-D-ribosylamino)pyrimidin-4(3H)-one. GTP + 4 H2O <=> Formate + 2,5-Diamino-6-(5-phospho-D-ribosylamino)pyrimidin-4(3H)-one + 2 Orthophosphate (R00425, EC 3.5.4.25). Catalysed by GTP cyclohydrolase II: ribA (PSPPH_4501); 3,4-dihydroxy 2-butanone 4-phosphate synthase / GTP cyclohydrolase II: ribBA1 (PSPPH_2560), ribBA2 (PSPPH_4505).
  7,8-Dihydroneopterin 3'-triphosphate => 6-Pyruvoyltetrahydropterin. 7,8-Dihydroneopterin 3'-triphosphate <=> 6-Pyruvoyltetrahydropterin + Triphosphate (R04286, EC 4.2.3.12). Catalysed by 6-pyruvoyltetrahydropterin/6-carboxytetrahydropterin synthase: PSPPH_3130.
  7,8-Dihydroneopterin 3'-triphosphate <=> 7,8-Dihydromonapterin 3'-triphosphate (R11082, EC 5.1.99.7). Catalysed by D-erythro-7,8-dihydroneopterin triphosphate epimerase: folB2 (PSPPH_1070).
  7,8-Dihydroneopterin => 7,8-Dihydroxanthopterin. 7,8-Dihydroneopterin + Oxygen <=> 7,8-Dihydroxanthopterin + Formate + Glycolaldehyde (R11037, EC 1.13.11.81). Catalysed by 7,8-dihydroneopterin aldolase/epimerase/oxygenase: folB1.
  7,8-Dihydroneopterin <=> 7,8-Dihydromonapterin (R11073, EC 5.1.99.8). Catalysed by 7,8-dihydroneopterin aldolase/epimerase/oxygenase: folB1.
  7,8-Dihydromonapterin => 5,6,7,8-Tetrahydromonapterin. 5,6,7,8-Tetrahydromonapterin + NADP+ <=> 7,8-Dihydromonapterin + NADPH + H+ (R11019, EC 1.5.1.50). Catalysed by dihydromonapterin reductase / dihydrofolate reductase: PSPPH_1072.
  Dihydrofolate <=> Folate. Dihydrofolate + NAD+ <=> Folate + NADH + H+ (R02235, EC 1.5.1.3). Catalysed by dihydrofolate reductase: folA.
  Folate => Tetrahydrofolate. Tetrahydrofolate + 2 NAD+ <=> Folate + 2 NADH + 2 H+ (R00937, EC 1.5.1.3). Catalysed by dihydrofolate reductase: folA.
  Tetrahydrofolate <=> THF-L-glutamate. ATP + Tetrahydrofolate + L-Glutamate <=> ADP + Orthophosphate + THF-L-glutamate (R00942, EC 6.3.2.17). Catalysed by dihydrofolate synthase / folylpolyglutamate synthase: folC.
  Folate => Tetrahydrofolate. Tetrahydrofolate + 2 NADP+ <=> Folate + 2 NADPH + 2 H+ (R00940, EC 1.5.1.3). Catalysed by dihydrofolate reductase: folA.
  Dihydrofolate <=> Folate. Dihydrofolate + NADP+ <=> Folate + NADPH + H+ (R02236, EC 1.5.1.3). Catalysed by dihydrofolate reductase: folA.
  Tetrahydrobiopterin => 4a-Hydroxytetrahydrobiopterin. L-Phenylalanine + Tetrahydrobiopterin + Oxygen <=> L-Tyrosine + 4a-Hydroxytetrahydrobiopterin (R07211, EC 1.14.16.1). Catalysed by phenylalanine-4-hydroxylase: phhA (PSPPH_3531).
  4a-Hydroxytetrahydrobiopterin => Dihydrobiopterin. 4a-Hydroxytetrahydrobiopterin <=> Dihydrobiopterin + H2O (R04734, EC 4.2.1.96). Catalysed by 4a-hydroxytetrahydrobiopterin dehydratase: phhB (PSPPH_3532).
  7,8-Dihydrobiopterin => Tetrahydrobiopterin. Tetrahydrobiopterin + NADP+ <=> 7,8-Dihydrobiopterin + NADPH + H+ (R11765, EC 1.5.1.3). Catalysed by dihydrofolate reductase: folA.
  Molybdoenzyme molybdenum cofactor => Guanylyl molybdenum cofactor. Molybdoenzyme molybdenum cofactor + GTP <=> Guanylyl molybdenum cofactor + Diphosphate (R11581, EC 2.7.7.77). Catalysed by molybdenum cofactor guanylyltransferase: mobA (PSPPH_2110).
  Molybdoenzyme molybdenum cofactor => Cytidylyl molybdenum cofactor. Molybdoenzyme molybdenum cofactor + CTP <=> Cytidylyl molybdenum cofactor + Diphosphate (R11582, EC 2.7.7.76). Catalysed by molybdenum cofactor cytidylyltransferase: PSPPH_2550.
  Chorismate => 4-Amino-4-deoxychorismate. Chorismate + L-Glutamine <=> 4-Amino-4-deoxychorismate + L-Glutamate (R01716, EC 2.6.1.85). Catalysed by para-aminobenzoate synthetase component I: pabB (PSPPH_2051).
  4-Amino-4-deoxychorismate => 4-Aminobenzoate. 4-Amino-4-deoxychorismate <=> 4-Aminobenzoate + Pyruvate (R05553, EC 4.1.3.38). Catalysed by 4-amino-4-deoxychorismate lyase: PSPPH_1644.
  THF-polyglutamate <=> THF-polyglutamate. ATP + THF-polyglutamate(n) + L-Glutamate <=> ADP + Orthophosphate + THF-polyglutamate(n+1) (R04241, EC 6.3.2.17). Catalysed by dihydrofolate synthase / folylpolyglutamate synthase: folC.

[Modules complete in this genome]
  Tetrahydrofolate biosynthesis, GTP => THF (M00126)
  Molybdenum cofactor biosynthesis, GTP => molybdenum cofactor (M00880)
  PreQ1 biosynthesis, GTP => 7-Aminomethyl-7-deazaguanine (M00988)
